A KEGG organism pathway
Organism: Lodderomyces beijingensis (Eukaryotes > Fungi > Ascomycetes > Pichiomycetes)
Derived from the reference map by orthology, which does not show that the pathway is active here.

Interactions and regulation (reference wiring, genes placed by orthology):
  SPL1 activates LODBEIA_P34200.
  LODBEIA_P34200 activates UBA4.
  LODBEIA_P49070 activates NCS2.
  SPL1 activates UBA4.
  LODBEIA_P03270 activates UBA4 and AHP1/AHP2.

Genes:
  SPL1 (92211052): (RefSeq) uncharacterized protein [K04487; EC 2.8.1.7]
  LODBEIA_P34200 (92208616): (RefSeq) uncharacterized protein [K01011; EC 2.8.1.1, 2.8.1.2]
  LODBEIA_P03270 (92205523): (RefSeq) uncharacterized protein [K12161]
  UBA4 (92205888): (RefSeq) uncharacterized protein [K11996; EC 2.7.7.80, 2.8.1.11]
  LODBEIA_P49070 (92210103): (RefSeq) uncharacterized protein [K14168; EC 2.7.7.-]
  NCS2 (92206015): (RefSeq) uncharacterized protein [K14169]
  AHP1 (92210318): (RefSeq) uncharacterized protein [K14171; EC 1.11.1.24]
  AHP2 (92211199): (RefSeq) uncharacterized protein [K14171; EC 1.11.1.24]

Name of this pathway: Sulfur relay system - Lodderomyces beijingensis
KEGG pathway lbg04122
Class: Genetic Information Processing > Folding, sorting and degradation
